Organism: Kolteria novifilia. Proteins placed by automatic annotation (unreviewed entries).

Sub-pathway: acetyl-CoA from acetate
Step 1 of 2: acetate kinase (EC 2.7.2.1). Genes: ackA_1 (Pan216_45680, A0A518B9S6), ackA_2 (Pan216_53980, A0A518BBZ6)
  acetate + ATP = acetyl phosphate + ADP [RHEA:11352]

Pathway: acetyl-CoA biosynthesis (metabolic intermediate biosynthesis) in Kolteria novifilia.
